External stimuli response > pathogen
Medicago truncatula, MapMan bin assignment (PLAZA 5.0)

Identifier: 26.9
Parent bin: External stimuli response
Child terms with annotated genes: External stimuli response > pathogen > pattern-triggered immunity (PTI) network (33); External stimuli response > pathogen > effector-triggered immunity (ETI) network (323); External stimuli response > pathogen > defense mechanisms (105)

External stimuli response > pathogen > pattern-triggered immunity (PTI) network (33):
- Medtr5g086030
- Medtr5g086080
- Medtr2g096950
- Medtr2g024290
- Medtr4g094610
- Medtr1g067140
- Medtr3g437630
- Medtr5g086090
- Medtr5g079840
- Medtr7g100500
- Medtr5g086540
- Medtr5g086330
- Medtr2g008380
- Medtr3g067795
- Medtr4g109170
- Medtr1g063910
- Medtr2g008400
- Medtr1g117060
- Medtr4g094730
- Medtr2g008390
- Medtr2g019990
- Medtr2g008360
- Medtr5g086040
- Medtr1g097160
- Medtr7g101800
- Medtr5g086120
- Medtr2g008370
- Medtr5g098970
- Medtr4g063950
- Medtr7g029650
- Medtr3g080050
- Medtr5g086130
- Medtr7g061660

External stimuli response > pathogen > effector-triggered immunity (ETI) network (323):
Medtr3g020640, Medtr6g073250, Medtr3g467360, Medtr3g058880, Medtr4g036080, Medtr6g015745, Medtr3g080470, Medtr4g021037, Medtr3g058790, Medtr6g477730, Medtr2g083830, Medtr6g072600, Medtr6g472270, Medtr7g088950, Medtr4g023400, Medtr5g092210, Medtr1g021110, Medtr1g052170, Medtr6g015720, Medtr5g037630, Medtr5g092190, Medtr6g087320, Medtr6g088190, Medtr2g037150, Medtr6g073650,
Medtr8g062140, Medtr6g015405, Medtr6g072320, Medtr4g014320, Medtr8g079280, Medtr8g016560, Medtr8g073730, Medtr0468s0010, Medtr6g038090, Medtr6g488300, Medtr8g062130, Medtr6g087850, Medtr6g015430, Medtr6g079120, Medtr4g013375, Medtr0019s0100, Medtr8g079380, Medtr4g021170, Medtr8g020430, Medtr6g075880, Medtr6g076090, Medtr6g072510, Medtr5g092350, Medtr0955s0020, Medtr7g069180,
Medtr4g014990, Medtr6g007985, Medtr0095s0020, Medtr6g074780, Medtr6g015650, Medtr6g077640, Medtr0038s0040, Medtr8g011950, Medtr5g031270, Medtr8g035990, Medtr6g078420, Medtr7g018380, Medtr8g018270, Medtr4g020850, Medtr8g020250, Medtr0428s0030, Medtr6g015695, Medtr6g088245, Medtr4g016610, Medtr2g083520, Medtr4g013370, Medtr6g015680, Medtr6g015730, Medtr3g104250, Medtr6g015510,
Medtr4g014570, Medtr1g066620, Medtr6g066410, Medtr2g099920, Medtr6g076220, Medtr3g079783, Medtr8g433020, Medtr6g079140, Medtr4g051738, Medtr6g087260, Medtr6g078890, Medtr8g042440, Medtr6g471260, Medtr4g051715, Medtr6g088260, Medtr0007s0060, Medtr8g032830, Medtr5g047480, Medtr6g077620, Medtr8g017800, Medtr5g092340, Medtr8g433010, Medtr4g020700, Medtr6g078930, Medtr8g012190,
Medtr8g037220, Medtr8g018260, Medtr6g071430, Medtr6g077500, Medtr8g042650, Medtr8g016480, Medtr5g047530, Medtr5g071610, Medtr0363s0030, Medtr4g020535, Medtr5g040490, Medtr4g021057, Medtr4g080320, Medtr8g016460, Medtr1g015020, Medtr4g014300, Medtr4g015060, Medtr8g011725, Medtr3g079780, Medtr4g081200, Medtr5g040460, Medtr8g011710, Medtr5g037700, Medtr8g019740, Medtr1g063960,
Medtr8g079520, Medtr6g088250, Medtr5g092630, Medtr8g032420, Medtr6g088465, Medtr0007s0140, Medtr8g018750, Medtr2g040350, Medtr6g015665, Medtr4g080330, Medtr8g019730, Medtr3g022930, Medtr4g023260, Medtr5g092440, Medtr6g075640, Medtr4g014120, Medtr5g018060, Medtr2g040220, Medtr3g020510, Medtr6g072460, Medtr3g079790, Medtr4g014220, Medtr3g464030, Medtr2g083650, Medtr4g081230,
Medtr8g020360, Medtr4g080777, Medtr6g472220, Medtr8g020300, Medtr6g084370, Medtr8g016660, Medtr5g092410, Medtr8g079450, Medtr5g005550, Medtr5g037720, Medtr8g018040, Medtr4g021023, Medtr8g079360, Medtr3g058870, Medtr2g037140, Medtr6g071790, Medtr3g019080, Medtr7g069160, Medtr8g469140, Medtr6g078480, Medtr8g012080, Medtr6g072290, Medtr6g015435, Medtr6g015410, Medtr3g479510,
Medtr4g081270, Medtr2g040160, Medtr5g018210, Medtr6g015580, Medtr3g020490, Medtr6g074885, Medtr6g075970, Medtr2g040230, Medtr6g015475, Medtr8g079400, Medtr6g007975, Medtr5g092220, Medtr7g078180, Medtr6g478010, Medtr3g078633, Medtr0864s0020, Medtr6g072760, Medtr6g036510, Medtr1749s0010, Medtr3g058780, Medtr6g472230, Medtr8g011850, Medtr2g044830, Medtr5g092990, Medtr7g088940,
Medtr0038s0080, Medtr8g032440, Medtr6g079090, Medtr5g018070, Medtr7g069580, Medtr6g008055, Medtr6g075870, Medtr6g016000, Medtr2g041960, Medtr5g037710, Medtr4g014340, Medtr8g018480, Medtr1g102470, Medtr3g058740, Medtr3g058820, Medtr5g086690, Medtr4g020590, Medtr0012s0290, Medtr8g016440, Medtr8g494200, Medtr5g018120, Medtr8g042660, Medtr0552s0010, Medtr6g008140, Medtr2g040370,
Medtr8g028800, Medtr2g437560, Medtr6g079000, Medtr6g071945, Medtr6g071925, Medtr3g012470, Medtr6g015490, Medtr4g014140, Medtr8g039870, Medtr8g075440, Medtr0005s0110, Medtr5g090940, Medtr8g018170, Medtr7g056147, Medtr4g132890, Medtr8g090310, Medtr8g079355, Medtr8g038815, Medtr6g073880, Medtr4g023060, Medtr6g472300, Medtr6g471160, Medtr6g072310, Medtr6g071935, Medtr2g450830,
Medtr6g036500, Medtr6g075930, Medtr0038s0060, Medtr2g040260, Medtr6g074030, Medtr3g006280, Medtr6g008015, Medtr5g037650, Medtr3g058840, Medtr5g090870, Medtr8g075040, Medtr8g479450, Medtr8g079550, Medtr8g012200, Medtr8g037235, Medtr5g037610, Medtr4g014770, Medtr8g470390, Medtr5g036180, Medtr3g020650, Medtr5g038180, Medtr8g039910, Medtr8g018060, Medtr8g090280, Medtr2g039770,
Medtr0573s0030, Medtr4g015030, Medtr6g074470, Medtr8g012960, Medtr6g087200, Medtr6g072540, Medtr4g014280, Medtr6g007980, Medtr8g469090, Medtr2g037690, Medtr7g069100, Medtr7g078780, Medtr7g078770, Medtr2g041070, Medtr8g016640, Medtr4g014240, Medtr4g080060, Medtr2g082990, Medtr4g081290, Medtr6g069560, Medtr8g479430, Medtr3g079340, Medtr5g092510, Medtr4g043630, Medtr0421s0010,
Medtr6g015750, Medtr5g092310, Medtr4g080070, Medtr6g015775, Medtr4g125260, Medtr4g068200, Medtr4g081330, Medtr3g105320, Medtr8g076910, Medtr3g080460, Medtr6g074620, Medtr0391s0020, Medtr4g020640, Medtr8g018280, Medtr0570s0040, Medtr7g069120, Medtr3g467350, Medtr1g021100, Medtr4g020490, Medtr1g019550, Medtr6g072730, Medtr4g020550, Medtr3g058720

External stimuli response > pathogen > defense mechanisms (105):
- Medtr1g047950
- Medtr1g047960
- Medtr1g099620
- Medtr2g008430
- Medtr2g011810
- Medtr2g020630
- Medtr2g037085
- Medtr2g037105
- Medtr2g037190
- Medtr2g037200
- Medtr2g037250
- Medtr2g037255
- Medtr2g037300
- Medtr2g037320
- Medtr2g037330
- Medtr2g037345
- Medtr2g037380
- Medtr2g037400
- Medtr2g037445
- Medtr2g037475
- Medtr2g037500
- Medtr2g037505
- Medtr2g037525
- Medtr2g037565
- Medtr2g037665
- Medtr2g039880
- Medtr2g041360
- Medtr2g043100
- Medtr2g043120
- Medtr2g043150
- Medtr2g043160
- Medtr2g043170
- Medtr2g043190
- Medtr2g043850
- Medtr2g044140
- Medtr2g450080
- Medtr2g461310
- Medtr3g013980
- Medtr3g020340
- Medtr3g031220
- Medtr3g032570
- Medtr3g049925
- Medtr3g097370
- Medtr3g097390
- Medtr3g097420
- Medtr3g108990
- Medtr3g109010
- Medtr3g437820
- Medtr4g013260
- Medtr4g087975
- Medtr4g090970
- Medtr4g094435
- Medtr4g094440
- Medtr4g094450
- Medtr4g106810
- Medtr4g124800
- Medtr4g128600
- Medtr5g054900
- Medtr5g074400
- Medtr6g039570
- Medtr6g083320
- Medtr6g083730
- Medtr7g006870
- Medtr7g023590
- Medtr7g023630
- Medtr7g023670
- Medtr7g023690
- Medtr7g023730
- Medtr7g023740
- Medtr7g033445
- Medtr7g033475
- Medtr7g071120
- Medtr7g089800
- Medtr7g089860
- Medtr7g092730
- Medtr7g092740
- Medtr7g095970
- Medtr7g111960
- Medtr7g111980
- Medtr7g112000
- Medtr7g115420
- Medtr8g012760
- Medtr8g012775
- Medtr8g012785
- Medtr8g012795
- Medtr8g012800
- Medtr8g012805
- Medtr8g012835
- Medtr8g012860
- Medtr8g012870
- Medtr8g012875
- Medtr8g012885
- Medtr8g012890
- Medtr8g023090
- Medtr8g040080
- Medtr8g040120
- Medtr8g070770
- Medtr8g070780
- Medtr8g070790
- Medtr8g075980
- Medtr8g095370
- Medtr8g095375
- Medtr8g104490
- Medtr8g104510
- Medtr8g466220
